Target: A6JQK2
Organism: Rattus norvegicus (translated from human by orthology)
Evidence: text mining, prediction, high-throughput screens or automatic expansion of pathway diagrams; not curated as such by hand
Identifier: A6JQK2

Text-mined or predicted regulation:
1. Transcription factors without a cited paper, each regulates transcription of A6JQK2: A0A0A0MY02, A0A8I5ZW83, A0A8I6AMA1, A6I0N3, A6IHA5, A6IUK8, A6IXY6, A6JIQ4, A6K4S7, A6K7B1, A6KC47, Ascl1, Atf3, Cdx2, Cebpd, Cux1, Elf3, Esrra, Ets1, Fosl2, Foxm1, Foxp2, Gata6, Grhl2, Hbp1, Hnf1b, Hnf4g, Hsf1, Jund, Kdm5b, Klf5, Mbd1, Myod1, Nfic, Nr1h2, Nr2f6, Nr3c1, Pgr, Prdm1, Runx2, Rxra, Snai2, Sox13, Tcf7l2, Tead4, Zc3h8, Zfp658, Zhx2 [ReMap, DoRothEA confidence D]; A0A8I5ZMQ8, Esr1, Foxa1, Gata2, Gata3, Mitf, Spi1, Tal1 [PAZAR, DoRothEA confidence D]; A0A8I5ZMT2 [ARACNe-GTEx, ReMap, DoRothEA confidence C]; Egr1 [HOCOMOCO, PAZAR, DoRothEA confidence C]; Epas1 [ARACNe-GTEx, HOCOMOCO, ReMap, DoRothEA confidence B]; Fos, Hnf4a, Prdm14, Tfap2c, Tp53 [PAZAR, ReMap, DoRothEA confidence B]; Klf6 [HOCOMOCO, ReMap, DoRothEA confidence C]; Runx1 [ARACNe-GTEx, PAZAR, DoRothEA confidence D]